EMBL GEMs Rhodococcus kunmingensis DSM 45001: Anaplerotic Reactions
Organism: Rhodococcus kunmingensis DSM 45001
8 reactions and 7 genes.
The model file names no subsystems; reactions are grouped by the subsystem or pathway that their identifiers have in BiGG, VMH, KEGG or MetaCyc, so a group may be only a fragment of its pathway.

1. Isocitrate lyase, EC 4.1.3.1
   Isocitrate => Glyoxylate + Succinate  (cytosol)
   Genes: WP_068277494.1

2. Malate synthase, EC 2.3.3.9
   Acetyl-CoA + Glyoxylate + H2O => CoA + H+ + L-Malate  (cytosol)
   Genes: WP_068276886.1

3. Malic enzyme (NAD), EC 1.1.1.39
   L-Malate + NAD+ => CO2 + NADH + Pyruvate  (cytosol)
   Genes: WP_068271506.1

4. Malic enzyme (NADP), EC 1.1.1.40
   L-Malate + NADP+ => CO2 + NADPH + Pyruvate  (cytosol)
   Genes: WP_068271506.1

5. Inorganic diphosphatase, EC 3.6.1.1
   H2O + Diphosphate => H+ + 2 Phosphate  (cytosol)
   Genes: WP_068276507.1 or WP_068280280.1

6. Inorganic triphosphatase, EC 3.6.1.25
   H2O + Inorganic triphosphate => H+ + Phosphate + Diphosphate  (cytosol)
   Genes: WP_068276507.1

7. Phosphoenolpyruvate carboxylase, EC 4.1.1.31
   CO2 + H2O + Phosphoenolpyruvate => H+ + Oxaloacetate + Phosphate  (cytosol)
   Genes: WP_068271136.1

8. Phosphoenolpyruvate carboxykinase, EC 4.1.1.49
   ATP + Oxaloacetate => ADP + CO2 + Phosphoenolpyruvate  (cytosol)
   Genes: WP_068274647.1